Organism: Kribbella pittospori. Proteins placed by automatic annotation (unreviewed entries).

Other members. Genes: E0H73_28675 (A0A4R0KEU7), E0H73_05705 (A0A4R0L3B1)

Pathway: mycobactin biosynthesis (siderophore biosynthesis) in Kribbella pittospori.
